Organism: Aneurinibacillus migulanus. Proteins placed by automatic annotation (unreviewed entries).

Sub-pathway: GMP from XMP (L-Gln route)
Step 1 of 1: GMP synthase (glutamine-hydrolyzing) (EC 6.3.5.2). Genes: guaA (AF333_29295, A0A0D1XFJ1)
  XMP + L-glutamine + ATP + H2O = GMP + L-glutamate + AMP + diphosphate + 2 H(+) [RHEA:11680]

Pathway: GMP biosynthesis (purine metabolism) in Aneurinibacillus migulanus.
